Phosphatidylethanolamine biosynthesis in Stappia taiwanensis

Class: Phospholipid metabolism. Proteins placed by automatic annotation (unreviewed entries).

Sub-pathway: phosphatidylethanolamine from CDP-diacylglycerol
Step 2 of 2: phosphatidylserine decarboxylase (EC 4.1.1.65). Genes: psd (H1W37_08515, A0A838XK33)
  a 1,2-diacyl-sn-glycero-3-phospho-L-serine + H(+) = a 1,2-diacyl-sn-glycero-3-phosphoethanolamine + CO2 [RHEA:20828]
